A KEGG organism pathway
Organism: Acinetobacter ursingii (Prokaryotes > Bacteria > other Gammaproteobacteria > Acinetobacter)
Projected from a reference pathway through KEGG orthologs, so not all of it need apply to this organism.
Only part of this genome's gene assignments is listed here.

[Reaction sequence 1 (genes listed for only part of it)]
1) Palmitoyl-CoA => trans-Hexadec-2-enoyl-CoA. Palmitoyl-CoA + FAD <=> trans-Hexadec-2-enoyl-CoA + FADH2 (R01279, EC 1.3.8.7, 1.3.8.8, 1.3.99.-). Catalysed by acyl-CoA dehydrogenase: URS_0072, URS_0096, URS_2806, URS_2933; long-chain-acyl-CoA dehydrogenase: URS_0562, URS_3214; acyl-CoA dehydrogenase: URS_3018.
2) trans-Hexadec-2-enoyl-CoA <=> (S)-3-Hydroxyhexadecanoyl-CoA. (S)-3-Hydroxyhexadecanoyl-CoA <=> trans-Hexadec-2-enoyl-CoA + H2O (R04738, EC 4.2.1.17). Catalysed by enoyl-CoA hydratase: URS_2728; 3-hydroxyacyl-CoA dehydrogenase / enoyl-CoA hydratase / 3-hydroxybutyryl-CoA epimerase: URS_0486; 3-hydroxyacyl-CoA dehydrogenase / enoyl-CoA hydratase / 3-hydroxybutyryl-CoA epimerase / enoyl-CoA isomerase: URS_1387.
3) (S)-3-Hydroxyhexadecanoyl-CoA <=> 3-Oxopalmitoyl-CoA. (S)-3-Hydroxyhexadecanoyl-CoA + NAD+ <=> 3-Oxopalmitoyl-CoA + NADH + H+ (R04737, EC 1.1.1.35). Catalysed by 3-hydroxyacyl-CoA dehydrogenase / enoyl-CoA hydratase / 3-hydroxybutyryl-CoA epimerase: URS_0486; 3-hydroxyacyl-CoA dehydrogenase / enoyl-CoA hydratase / 3-hydroxybutyryl-CoA epimerase / enoyl-CoA isomerase: URS_1387.
4) 3-Oxopalmitoyl-CoA <=> Tetradecanoyl-CoA + Acetyl-CoA. Tetradecanoyl-CoA + Acetyl-CoA <=> CoA + 3-Oxopalmitoyl-CoA (R03991, EC 2.3.1.16). Catalysed by acetyl-CoA acyltransferase: URS_1386.
5) Tetradecanoyl-CoA => trans-Tetradec-2-enoyl-CoA. Tetradecanoyl-CoA + FAD <=> trans-Tetradec-2-enoyl-CoA + FADH2 (R03990, EC 1.3.8.7, 1.3.8.8, 1.3.99.-). Catalysed by acyl-CoA dehydrogenase: URS_0072, URS_0096, URS_2806, URS_2933; long-chain-acyl-CoA dehydrogenase: URS_0562, URS_3214; acyl-CoA dehydrogenase: URS_3018.
6) trans-Tetradec-2-enoyl-CoA <=> (S)-3-Hydroxytetradecanoyl-CoA. (S)-3-Hydroxytetradecanoyl-CoA <=> trans-Tetradec-2-enoyl-CoA + H2O (R04740, EC 4.2.1.17). Catalysed by enoyl-CoA hydratase: URS_2728; 3-hydroxyacyl-CoA dehydrogenase / enoyl-CoA hydratase / 3-hydroxybutyryl-CoA epimerase: URS_0486; 3-hydroxyacyl-CoA dehydrogenase / enoyl-CoA hydratase / 3-hydroxybutyryl-CoA epimerase / enoyl-CoA isomerase: URS_1387.
7) (S)-3-Hydroxytetradecanoyl-CoA <=> 3-Oxotetradecanoyl-CoA. (S)-3-Hydroxytetradecanoyl-CoA + NAD+ <=> 3-Oxotetradecanoyl-CoA + NADH (R04739, EC 1.1.1.35). Catalysed by 3-hydroxyacyl-CoA dehydrogenase / enoyl-CoA hydratase / 3-hydroxybutyryl-CoA epimerase: URS_0486; 3-hydroxyacyl-CoA dehydrogenase / enoyl-CoA hydratase / 3-hydroxybutyryl-CoA epimerase / enoyl-CoA isomerase: URS_1387.
8) 3-Oxotetradecanoyl-CoA <=> Lauroyl-CoA + Acetyl-CoA. Lauroyl-CoA + Acetyl-CoA <=> CoA + 3-Oxotetradecanoyl-CoA (R03858, EC 2.3.1.16). Catalysed by acetyl-CoA acyltransferase: URS_1386.
9) Lauroyl-CoA => 2-trans-Dodecenoyl-CoA. Lauroyl-CoA + FAD <=> 2-trans-Dodecenoyl-CoA + FADH2 (R03857, EC 1.3.8.7, 1.3.8.8, 1.3.99.-). Catalysed by acyl-CoA dehydrogenase: URS_0072, URS_0096, URS_2806, URS_2933; long-chain-acyl-CoA dehydrogenase: URS_0562, URS_3214; acyl-CoA dehydrogenase: URS_3018.
10) 2-trans-Dodecenoyl-CoA <=> (S)-3-Hydroxydodecanoyl-CoA. (S)-3-Hydroxydodecanoyl-CoA <=> 2-trans-Dodecenoyl-CoA + H2O (R04170, EC 4.2.1.17). Catalysed by enoyl-CoA hydratase: URS_2728; 3-hydroxyacyl-CoA dehydrogenase / enoyl-CoA hydratase / 3-hydroxybutyryl-CoA epimerase: URS_0486; 3-hydroxyacyl-CoA dehydrogenase / enoyl-CoA hydratase / 3-hydroxybutyryl-CoA epimerase / enoyl-CoA isomerase: URS_1387.
11) (S)-3-Hydroxydodecanoyl-CoA <=> 3-Oxododecanoyl-CoA. (S)-3-Hydroxydodecanoyl-CoA + NAD+ <=> 3-Oxododecanoyl-CoA + NADH + H+ (R04741, EC 1.1.1.35). Catalysed by 3-hydroxyacyl-CoA dehydrogenase / enoyl-CoA hydratase / 3-hydroxybutyryl-CoA epimerase: URS_0486; 3-hydroxyacyl-CoA dehydrogenase / enoyl-CoA hydratase / 3-hydroxybutyryl-CoA epimerase / enoyl-CoA isomerase: URS_1387.
12) 3-Oxododecanoyl-CoA <=> Decanoyl-CoA + Acetyl-CoA. Decanoyl-CoA + Acetyl-CoA <=> CoA + 3-Oxododecanoyl-CoA (R04742, EC 2.3.1.16). Catalysed by acetyl-CoA acyltransferase: URS_1386.
13) Decanoyl-CoA => trans-Dec-2-enoyl-CoA. Decanoyl-CoA + FAD <=> trans-Dec-2-enoyl-CoA + FADH2 (R04754, EC 1.3.8.7, 1.3.8.8, 1.3.99.-). Catalysed by acyl-CoA dehydrogenase: URS_0072, URS_0096, URS_2806, URS_2933; long-chain-acyl-CoA dehydrogenase: URS_0562, URS_3214; acyl-CoA dehydrogenase: URS_3018.
14) trans-Dec-2-enoyl-CoA <=> (S)-Hydroxydecanoyl-CoA. (S)-Hydroxydecanoyl-CoA <=> trans-Dec-2-enoyl-CoA + H2O (R04744, EC 4.2.1.17). Catalysed by enoyl-CoA hydratase: URS_2728; 3-hydroxyacyl-CoA dehydrogenase / enoyl-CoA hydratase / 3-hydroxybutyryl-CoA epimerase: URS_0486; 3-hydroxyacyl-CoA dehydrogenase / enoyl-CoA hydratase / 3-hydroxybutyryl-CoA epimerase / enoyl-CoA isomerase: URS_1387.
15) (S)-Hydroxydecanoyl-CoA <=> 3-Oxodecanoyl-CoA. Reaction R04743.
16) 3-Oxodecanoyl-CoA <=> Octanoyl-CoA + Acetyl-CoA. Octanoyl-CoA + Acetyl-CoA <=> CoA + 3-Oxodecanoyl-CoA (R03778, EC 2.3.1.16). Catalysed by acetyl-CoA acyltransferase: URS_1386.
17) Octanoyl-CoA => trans-Oct-2-enoyl-CoA. Octanoyl-CoA + FAD <=> trans-Oct-2-enoyl-CoA + FADH2 (R03777, EC 1.3.8.7, 1.3.8.8, 1.3.99.-). Catalysed by acyl-CoA dehydrogenase: URS_0072, URS_0096, URS_2806, URS_2933; long-chain-acyl-CoA dehydrogenase: URS_0562, URS_3214; acyl-CoA dehydrogenase: URS_3018.
18) trans-Oct-2-enoyl-CoA <=> (S)-3-Hydroxyoctanoyl-CoA. (S)-3-Hydroxyoctanoyl-CoA <=> trans-Oct-2-enoyl-CoA + H2O (R04746, EC 4.2.1.17). Catalysed by enoyl-CoA hydratase: URS_2728; 3-hydroxyacyl-CoA dehydrogenase / enoyl-CoA hydratase / 3-hydroxybutyryl-CoA epimerase: URS_0486; 3-hydroxyacyl-CoA dehydrogenase / enoyl-CoA hydratase / 3-hydroxybutyryl-CoA epimerase / enoyl-CoA isomerase: URS_1387.
19) (S)-3-Hydroxyoctanoyl-CoA <=> 3-Oxooctanoyl-CoA. (S)-3-Hydroxyoctanoyl-CoA + NAD+ <=> 3-Oxooctanoyl-CoA + NADH + H+ (R04745, EC 1.1.1.35). Catalysed by 3-hydroxyacyl-CoA dehydrogenase / enoyl-CoA hydratase / 3-hydroxybutyryl-CoA epimerase: URS_0486; 3-hydroxyacyl-CoA dehydrogenase / enoyl-CoA hydratase / 3-hydroxybutyryl-CoA epimerase / enoyl-CoA isomerase: URS_1387.
20) 3-Oxooctanoyl-CoA <=> Hexanoyl-CoA + Acetyl-CoA. Hexanoyl-CoA + Acetyl-CoA <=> CoA + 3-Oxooctanoyl-CoA (R04747, EC 2.3.1.16). Catalysed by acetyl-CoA acyltransferase: URS_1386.
21) Hexanoyl-CoA => trans-Hex-2-enoyl-CoA. Hexanoyl-CoA + FAD <=> trans-Hex-2-enoyl-CoA + FADH2 (R04751, EC 1.3.8.7, 1.3.8.8, 1.3.99.-). Catalysed by acyl-CoA dehydrogenase: URS_0072, URS_0096, URS_2806, URS_2933; long-chain-acyl-CoA dehydrogenase: URS_0562, URS_3214; acyl-CoA dehydrogenase: URS_3018.
22) trans-Hex-2-enoyl-CoA <=> (S)-Hydroxyhexanoyl-CoA. (S)-Hydroxyhexanoyl-CoA <=> trans-Hex-2-enoyl-CoA + H2O (R04749, EC 4.2.1.17). Catalysed by enoyl-CoA hydratase: URS_2728; 3-hydroxyacyl-CoA dehydrogenase / enoyl-CoA hydratase / 3-hydroxybutyryl-CoA epimerase: URS_0486; 3-hydroxyacyl-CoA dehydrogenase / enoyl-CoA hydratase / 3-hydroxybutyryl-CoA epimerase / enoyl-CoA isomerase: URS_1387.
23) (S)-Hydroxyhexanoyl-CoA <=> 3-Oxohexanoyl-CoA. (S)-Hydroxyhexanoyl-CoA + NAD+ <=> 3-Oxohexanoyl-CoA + NADH + H+ (R04748, EC 1.1.1.35). Catalysed by 3-hydroxyacyl-CoA dehydrogenase / enoyl-CoA hydratase / 3-hydroxybutyryl-CoA epimerase: URS_0486; 3-hydroxyacyl-CoA dehydrogenase / enoyl-CoA hydratase / 3-hydroxybutyryl-CoA epimerase / enoyl-CoA isomerase: URS_1387.
24) 3-Oxohexanoyl-CoA <=> Butanoyl-CoA + Acetyl-CoA. Acetyl-CoA + Butanoyl-CoA <=> CoA + 3-Oxohexanoyl-CoA (R01177, EC 2.3.1.16, 2.3.1.9). Catalysed by acetyl-CoA C-acetyltransferase: URS_0087, URS_0485, URS_1640, URS_2637; acetyl-CoA acyltransferase: URS_1386.
25) Butanoyl-CoA => Crotonoyl-CoA. Butanoyl-CoA + FAD <=> FADH2 + Crotonoyl-CoA (R01175, EC 1.3.8.7, 1.3.99.-). Catalysed by acyl-CoA dehydrogenase: URS_0072, URS_0096, URS_2806, URS_2933; acyl-CoA dehydrogenase: URS_3018.
26) Crotonoyl-CoA <=> (S)-3-Hydroxybutanoyl-CoA. (S)-3-Hydroxybutanoyl-CoA <=> Crotonoyl-CoA + H2O (R03026, EC 4.2.1.17). Catalysed by enoyl-CoA hydratase: URS_2728; 3-hydroxyacyl-CoA dehydrogenase / enoyl-CoA hydratase / 3-hydroxybutyryl-CoA epimerase: URS_0486; 3-hydroxyacyl-CoA dehydrogenase / enoyl-CoA hydratase / 3-hydroxybutyryl-CoA epimerase / enoyl-CoA isomerase: URS_1387.
27) (S)-3-Hydroxybutanoyl-CoA <=> Acetoacetyl-CoA. (S)-3-Hydroxybutanoyl-CoA + NAD+ <=> Acetoacetyl-CoA + NADH + H+ (R01975, EC 1.1.1.35). Catalysed by 3-hydroxyacyl-CoA dehydrogenase / enoyl-CoA hydratase / 3-hydroxybutyryl-CoA epimerase: URS_0486; 3-hydroxyacyl-CoA dehydrogenase / enoyl-CoA hydratase / 3-hydroxybutyryl-CoA epimerase / enoyl-CoA isomerase: URS_1387.
28) Acetoacetyl-CoA <=> Acetyl-CoA. 2 Acetyl-CoA <=> CoA + Acetoacetyl-CoA (R00238, EC 2.3.1.16, 2.3.1.9). Catalysed by acetyl-CoA C-acetyltransferase: URS_0087, URS_0485, URS_1640, URS_2637; acetyl-CoA acyltransferase: URS_1386.

[Further reactions]
  Hexadecanoic acid <=> Palmitoyl-CoA. ATP + Hexadecanoic acid + CoA <=> AMP + Palmitoyl-CoA + Diphosphate (R01280, EC 6.2.1.3). Catalysed by long-chain-fatty-acid---CoA ligase: URS_0785.
  (S)-3-Hydroxybutanoyl-CoA <=> (R)-3-Hydroxybutanoyl-CoA (R03276, EC 5.1.2.3). Catalysed by 3-hydroxyacyl-CoA dehydrogenase / enoyl-CoA hydratase / 3-hydroxybutyryl-CoA epimerase: URS_0486; 3-hydroxyacyl-CoA dehydrogenase / enoyl-CoA hydratase / 3-hydroxybutyryl-CoA epimerase / enoyl-CoA isomerase: URS_1387.
  Glutaryl-CoA => Crotonoyl-CoA. Glutaryl-CoA + FAD <=> FADH2 + Crotonoyl-CoA + CO2 (R02487, EC 1.3.8.6). Catalysed by glutaryl-CoA dehydrogenase: URS_2684.
  cis,cis-3,6-Dodecadienoyl-CoA <=> trans,cis-Lauro-2,6-dienoyl-CoA (R04756, EC 5.3.3.8). Catalysed by 3-hydroxyacyl-CoA dehydrogenase / enoyl-CoA hydratase / 3-hydroxybutyryl-CoA epimerase / enoyl-CoA isomerase: URS_1387.
  Primary alcohol <=> Aldehyde. Primary alcohol + NAD+ <=> Aldehyde + NADH + H+ (R00623, EC 1.1.1.1). Catalysed by alcohol dehydrogenase: URS_1906, URS_2646; S-(hydroxymethyl)glutathione dehydrogenase / alcohol dehydrogenase: URS_2794, URS_3352; alcohol dehydrogenase, propanol-preferring: URS_0833; alcohol dehydrogenase: URS_2616.
  Fatty acid => omega-Hydroxy fatty acid. Fatty acid + Oxygen + 2 Reduced rubredoxin + 2 H+ <=> omega-Hydroxy fatty acid + 2 Oxidized rubredoxin + H2O (R01347, EC 1.14.15.3). Catalysed by alkane 1-monooxygenase: URS_2935.
  Oxidized rubredoxin => Reduced rubredoxin. 2 Reduced rubredoxin + NAD+ + H+ <=> 2 Oxidized rubredoxin + NADH (R02000, EC 1.18.1.1, 1.18.1.3). Catalysed by 3-phenylpropionate/trans-cinnamate dioxygenase ferredoxin reductase component: URS_1863; rubredoxin---NAD+ reductase: URS_2062.
  Reduced rubredoxin + Alkane => Primary alcohol + Oxidized rubredoxin. Alkane + 2 Reduced rubredoxin + Oxygen + 2 H+ <=> 2 Oxidized rubredoxin + Primary alcohol + H2O (R02281, EC 1.14.15.3). Catalysed by alkane 1-monooxygenase: URS_2935.

This pathway is Fatty acid degradation - Acinetobacter ursingii.
KEGG pathway aug00071
Class: Metabolism > Lipid metabolism

[Modules complete in this genome]
  beta-Oxidation, acyl-CoA synthesis (M00086)
  beta-Oxidation (M00087)
